Organism: Beggiatoa alba B18LD. Proteins placed by automatic annotation (unreviewed entries).

Sub-pathway: AMP from IMP
Step 1 of 2: adenylosuccinate synthase (EC 6.3.4.4). Genes: purA (BegalDRAFT_0860, I3CDS5)
  IMP + L-aspartate + GTP = N(6)-(1,2-dicarboxyethyl)-AMP + GDP + phosphate + 2 H(+) [RHEA:15753]
Step 2 of 2: adenylosuccinate lyase (EC 4.3.2.2). Genes: BegalDRAFT_0237 (I3CC16)
  (2S)-2-[5-amino-1-(5-phospho-beta-D-ribosyl)imidazole-4-carboxamido]succinate = 5-amino-1-(5-phospho-beta-D-ribosyl)imidazole-4-carboxamide + fumarate [RHEA:23920]
  N(6)-(1,2-dicarboxyethyl)-AMP = fumarate + AMP [RHEA:16853]

Pathway: AMP biosynthesis via de novo pathway (purine metabolism) in Beggiatoa alba B18LD.
